RNA biosynthesis > RNA polymerase II-dependent transcription > transcription co-activation > MEDIATOR complex > regulatory kinase module > component MED12
Arabidopsis thaliana, MapMan bin assignment (MapMan store resource 532)

Identifier: 15.3.4.4.4.1
Parent bin: RNA biosynthesis > RNA polymerase II-dependent transcription > transcription co-activation > MEDIATOR complex > regulatory kinase module

Genes assigned to this bin (1):
- CCT (RNA polymerase II transcription mediator)
